Organism: Triticum aestivum
Source: MapMan bin assignment (PLAZA 5.0)

Genes assigned to this bin (20):
LOC123070938, LOC123054686, LOC123047630, LOC123137498, LOC123046114, TraesCS2B03G1265100, LOC123137943, LOC123186203, LOC123145242, LOC123053994, LOC123055448, LOC123189884, LOC123128148, LOC123127751, LOC123190537, LOC123144849, LOC123046844, LOC123062201, LOC123079321, LOC123055976

MapMan bin: Chromatin organisation > post-translational histone modification > histone lysine methylation > class-V histone methyltransferase (Suvar)
Identifier: 12.3.3.6
Parent bin: Chromatin organisation > post-translational histone modification > histone lysine methylation
